EMBL GEMs Sphingomonas mucosissima DSM 17494: Oxidative Phosphorylation
Organism: Sphingomonas mucosissima DSM 17494
19 reactions and 22 genes.
The model file names no subsystems; reactions are grouped by the subsystem or pathway that their identifiers have in BiGG, VMH, KEGG or MetaCyc, so a group may be only a fragment of its pathway.

1. Cytochrome oxidase bd (ubiquinol-8: 2 protons)
   2 H+ [cytosol] + 0.5 O2 [cytosol] + Ubiquinol-8 [cytosol] => H2O [cytosol] + Ubiquinone-8 [cytosol] + 2 H+ [extracellular space]
   Genes: WP_088334471.1 and WP_088334472.1

2. Cytochrome oxidase bd (ubiquinol-8: 2 protons) (periplasm)
   2 H+ [cytosol] + 0.5 O2 [cytosol] + Ubiquinol-8 [cytosol] => H2O [cytosol] + Ubiquinone-8 [cytosol] + 2 H+ [periplasm]
   Genes: WP_088334471.1 and WP_088334472.1

3. Cytochrome oxidase bo3 (ubiquinol-8: 2.5 protons)
   2.5 H+ [cytosol] + 0.5 O2 [cytosol] + Ubiquinol-8 [cytosol] => H2O [cytosol] + Ubiquinone-8 [cytosol] + 2.5 H+ [extracellular space]
   Genes: WP_088333573.1 and WP_088333574.1 and WP_088333575.1 and WP_088333705.1

4. Cytochrome oxidase bo3 (ubiquinol-8: 4 protons) (periplasm)
   4 H+ [cytosol] + 0.5 O2 [cytosol] + Ubiquinol-8 [cytosol] => H2O [cytosol] + Ubiquinone-8 [cytosol] + 4 H+ [periplasm]
   Genes: WP_088333573.1 and WP_088333574.1 and WP_088333575.1 and WP_088333705.1

5. Dimethyl sulfoxide reductase (Demethylmenaquinol 8)
   2-Demethylmenaquinol 8 [cytosol] + Dimethyl sulfoxide [extracellular space] => 2-Demethylmenaquinone 8 [cytosol] + Dimethyl sulfide [extracellular space] + H2O [extracellular space]

6. Glycerol-3-phosphate dehydrogenase (ubiquinone-8)
   Glycerol 3-phosphate + Ubiquinone-8 => Dihydroxyacetone phosphate + Ubiquinol-8  (cytosol)
   Genes: WP_088334133.1

7. Glucose dehydrogenase (ubiquinone-8 as acceptor) (periplasm)
   Ubiquinone-8 [cytosol] + D-Glucose [periplasm] + H2O [periplasm] => Ubiquinol-8 [cytosol] + D-Gluconate [periplasm] + H+ [periplasm]
   Genes: WP_088333853.1 or WP_088334823.1

8. L-Lactate dehydrogenase (ubiquinone), EC 1.1.2.3
   L-Lactate + Ubiquinone-8 => Pyruvate + Ubiquinol-8  (cytosol)
   Genes: WP_088333698.1

9. NADH dehydrogenase (ubiquinone-8 )
   H+ + Nicotinamide adenine dinucleotide - reduced + Ubiquinone-8 => Nicotinamide adenine dinucleotide + Ubiquinol-8  (cytosol)
   Genes: WP_088333380.1 or WP_088335233.1

10. NADPH Quinone Reductase (Ubiquinone-8)
   H+ + Nicotinamide adenine dinucleotide phosphate - reduced + Ubiquinone-8 => Nicotinamide adenine dinucleotide phosphate + Ubiquinol-8  (cytosol)
   Genes: WP_088330922.1

11. NAD transhydrogenase, EC 1.6.1.3
   Nicotinamide adenine dinucleotide + Nicotinamide adenine dinucleotide phosphate - reduced => Nicotinamide adenine dinucleotide - reduced + Nicotinamide adenine dinucleotide phosphate  (cytosol)
   Genes: WP_088333004.1 and WP_088333006.1

12. QRr
   H+ + Nicotinamide adenine dinucleotide phosphate - reduced + Ubiquinone => Nicotinamide adenine dinucleotide phosphate + Ubiquinol  (cytosol)
   Genes: WP_088333683.1

13. NAD(P) transhydrogenase, EC 1.6.1.1
   Nicotinamide adenine dinucleotide - reduced [cytosol] + Nicotinamide adenine dinucleotide phosphate [cytosol] + 2 H+ [extracellular space] => 2 H+ [cytosol] + Nicotinamide adenine dinucleotide [cytosol] + Nicotinamide adenine dinucleotide phosphate - reduced [cytosol]
   Genes: WP_088333004.1 and WP_088333006.1

14. NAD(P) transhydrogenase (periplasm), EC 1.6.1.1
   Nicotinamide adenine dinucleotide - reduced [cytosol] + Nicotinamide adenine dinucleotide phosphate [cytosol] + 2 H+ [periplasm] => 2 H+ [cytosol] + Nicotinamide adenine dinucleotide [cytosol] + Nicotinamide adenine dinucleotide phosphate - reduced [cytosol]
   Genes: WP_088333004.1 and WP_088333006.1

15. Thioredoxin reductase (NADPH), EC 1.8.1.9
   H+ + Nicotinamide adenine dinucleotide phosphate - reduced + Oxidized thioredoxin => Nicotinamide adenine dinucleotide phosphate + Reduced thioredoxin  (cytosol)
   Genes: WP_088332961.1 or WP_088333109.1 or WP_088334399.1 or WP_088334791.1 or (WP_088332462.1 and WP_088333109.1)

16. Cytochrome oxidase bd (menaquinol-8: 2 protons) (periplasm)
   2 H+ [cytosol] + Menaquinol 8 [cytosol] + 0.5 O2 [cytosol] => H2O [cytosol] + Menaquinone 8 [cytosol] + 2 H+ [periplasm]
   Genes: WP_088334471.1 and WP_088334472.1

17. L-Lactate dehydrogenase (menaquinone), EC 1.1.2.3
   L-Lactate + Menaquinone 8 => Menaquinol 8 + Pyruvate  (cytosol)
   Genes: WP_088333698.1

18. NADH dehydrogenase (menaquinone-8 & 0 protons)
   H+ + Menaquinone 8 + Nicotinamide adenine dinucleotide - reduced => Menaquinol 8 + Nicotinamide adenine dinucleotide  (cytosol)
   Genes: WP_088334516.1

19. NADPH Quinone Reductase (Menaquinone-8)
   H+ + Menaquinone 8 + Nicotinamide adenine dinucleotide phosphate - reduced => Menaquinol 8 + Nicotinamide adenine dinucleotide phosphate  (cytosol)
   Genes: WP_088334516.1

Genes: WP_088334471.1, WP_088334472.1, WP_088333573.1, WP_088333574.1, WP_088333575.1, WP_088333705.1, WP_088334133.1, WP_088333853.1, WP_088334823.1, WP_088333698.1, WP_088334516.1, WP_088333380.1, WP_088335233.1, WP_088330922.1, WP_088333004.1, WP_088333006.1, WP_088333683.1, WP_088332961.1, WP_088333109.1, WP_088334399.1, WP_088334791.1, WP_088332462.1